UMP biosynthesis via salvage pathway in Streptomyces chromofuscus

Class: Pyrimidine metabolism. Proteins placed by automatic annotation (unreviewed entries).

Sub-pathway: UMP from uracil
Step 1 of 1: uracil phosphoribosyltransferase (EC 2.4.2.9). Genes: upp (IPT68_17730, A0A7M2T2L3)
  UMP + diphosphate = 5-phospho-alpha-D-ribose 1-diphosphate + uracil [RHEA:13017]
